Organism: Solanum tuberosum
Source: MapMan bin assignment (PLAZA 5.0)

Genes assigned to this bin (1):
- LOC102589572 (isochorismate synthase, chloroplastic-like)

MapMan bin: Phytohormone action > salicylic acid > biosynthesis > isochorismate synthase
Identifier: 11.8.1.1
Parent bin: Phytohormone action > salicylic acid > biosynthesis
